Organism: Talaromyces marneffei ATCC 18224. Proteins placed by automatic annotation (unreviewed entries).

Member: molybdopterin synthase sulfurtransferase (EC 2.8.1.11); molybdopterin-synthase adenylyltransferase (EC 2.7.7.80). Genes: uba4 (PMAA_089300, B6QEI5)
  [molybdopterin-synthase sulfur-carrier protein]-C-terminal Gly-Gly-AMP + S-sulfanyl-L-cysteinyl-[cysteine desulfurase] + AH2 = [molybdopterin-synthase sulfur-carrier protein]-C-terminal-Gly-aminoethanethioate + L-cysteinyl-[cysteine desulfurase] + A + AMP + 2 H(+) [RHEA:48612]
  [molybdopterin-synthase sulfur-carrier protein]-C-terminal Gly-Gly + ATP + H(+) = [molybdopterin-synthase sulfur-carrier protein]-C-terminal Gly-Gly-AMP + diphosphate [RHEA:43616]
Member: tRNA carboxymethyluridine synthase (EC 2.3.1.311). Genes: PMAA_084940 (B6QGA9)
  uridine(34) in tRNA + acetyl-CoA + S-adenosyl-L-methionine + H2O = 5-(carboxymethyl)uridine(34) in tRNA + 5'-deoxyadenosine + L-methionine + CoA + 2 H(+) [RHEA:61020]
Other members. Genes: PMAA_027150 (B6Q1K9), PMAA_018030 (B6Q206), PMAA_033110 (B6Q5W5), NCS2 (PMAA_073090, B6QA69), NCS6 (PMAA_054450, B6QKM1), PMAA_003090 (B6QSY4), URM1 (PMAA_011560, B6QV90), PMAA_011570 (B6QV91)

Pathway: 5-methoxycarbonylmethyl-2-thiouridine-tRNA biosynthesis (trna modification) in Talaromyces marneffei ATCC 18224.
